Organism: Caballeronia fortuita. Proteins placed by automatic annotation (unreviewed entries).

Sub-pathway: N(2)-acetyl-L-ornithine from L-glutamate
Step 1 of 4: amino-acid N-acetyltransferase (EC 2.3.1.1). Genes: argA (AWB77_02544, A0A158B822)
  L-glutamate + acetyl-CoA = N-acetyl-L-glutamate + CoA + H(+) [RHEA:24292]
Step 1 of 4: amino-acid N-acetyltransferase (EC 2.3.1.1); glutamate N-acetyltransferase (EC 2.3.1.35). Genes: argJ (AWB77_03244, A0A158BT94)
  L-glutamate + acetyl-CoA = N-acetyl-L-glutamate + CoA + H(+) [RHEA:24292]
  N(2)-acetyl-L-ornithine + L-glutamate = N-acetyl-L-glutamate + L-ornithine [RHEA:15349]
Step 2 of 4: acetylglutamate kinase (EC 2.7.2.8). Genes: argB (AWB77_00338, A0A157Z726)
  N-acetyl-L-glutamate + ATP = N-acetyl-L-glutamyl 5-phosphate + ADP [RHEA:14629]
Step 3 of 4: N-acetyl-gamma-glutamyl-phosphate reductase (EC 1.2.1.38). Genes: argC (AWB77_00014, A0A157Z0A5)
  N-acetyl-L-glutamate 5-semialdehyde + phosphate + NADP(+) = N-acetyl-L-glutamyl 5-phosphate + NADPH + H(+) [RHEA:21588]
Step 4 of 4: acetylornithine transaminase (EC 2.6.1.11). Genes: argD (AWB77_02459, A0A158B5D4), argD (AWB77_03322, A0A158BWD3)
  N(2)-acetyl-L-ornithine + 2-oxoglutarate = N-acetyl-L-glutamate 5-semialdehyde + L-glutamate [RHEA:18049]

Sub-pathway: carbamoyl phosphate from bicarbonate
Step 1 of 1: carbamoyl-phosphate synthase (glutamine-hydrolyzing) (EC 6.3.5.5). Genes: carA (AWB77_04116, A0A158CH88)
  hydrogencarbonate + L-glutamine + 2 ATP + H2O = carbamoyl phosphate + L-glutamate + 2 ADP + phosphate + 2 H(+) [RHEA:18633]
  L-glutamine + H2O = L-glutamate + NH4(+) [RHEA:15889]
Step 1 of 1: carbamoyl-phosphate synthase (glutamine-hydrolyzing) (EC 6.3.5.5); carbamoyl-phosphate synthase (ammonia) (EC 6.3.4.16). Genes: carB (AWB77_04115, A0A158CHH3)
  hydrogencarbonate + L-glutamine + 2 ATP + H2O = carbamoyl phosphate + L-glutamate + 2 ADP + phosphate + 2 H(+) [RHEA:18633]
  hydrogencarbonate + NH4(+) + 2 ATP = carbamoyl phosphate + 2 ADP + phosphate + 2 H(+) [RHEA:18029]

Sub-pathway: L-arginine from L-ornithine and carbamoyl phosphate
Step 1 of 3: ornithine carbamoyltransferase (EC 2.1.3.3). Genes: AWB77_03100 (A0A158BPR8)
  carbamoyl phosphate + L-ornithine = L-citrulline + phosphate + H(+) [RHEA:19513]
Step 2 of 3: argininosuccinate synthase (EC 6.3.4.5). Genes: argG (AWB77_03101, A0A158BPS1)
  L-citrulline + L-aspartate + ATP = 2-(N(omega)-L-arginino)succinate + AMP + diphosphate + H(+) [RHEA:10932]
Step 3 of 3: argininosuccinate lyase (EC 4.3.2.1). Genes: argH (AWB77_03388, A0A158C0B7)
  2-(N(omega)-L-arginino)succinate = fumarate + L-arginine [RHEA:24020]

Pathway: L-arginine biosynthesis (amino-acid biosynthesis) in Caballeronia fortuita.
